GnRH signaling pathway - Trichechus manatus latirostris (Florida manatee)
KEGG pathway tmu04912
Organism: Trichechus manatus latirostris (Florida manatee) (Eukaryotes > Animals > Mammals > other Eutheria)
Derived from the reference map by orthology, which does not show that the pathway is active here.
Class: Organismal Systems > Endocrine system

Gonadotropin-releasing hormone (GnRH) secretion from the hypothalamus acts upon its receptor in the anterior pituitary to regulate the production and release of the gonadotropins, LH and FSH. The GnRHR is coupled to Gq/11 proteins to activate phospholipase C which transmits its signal to diacylglycerol (DAG) and inositol 1,4,5-trisphosphate (IP3). DAG activates the intracellular protein kinase C (PKC) pathway and IP3 stimulates release of intracellular calcium. In addition to the classical Gq/11, coupling of Gs is occasionally observed in a cell-specific fashion. Signaling downstream of protein kinase C (PKC) leads to transactivation of the epidermal growth factor (EGF) receptor and activation of mitogen-activated protein kinases (MAPKs), including extracellular-signal-regulated kinase (ERK), Jun N-terminal kinase (JNK) and p38 MAPK. Active MAPKs translocate to the nucleus, resulting in activation of transcription factors and rapid induction of early genes.

## Interactions and regulation (reference wiring, genes placed by orthology)
  Key: -> activation, -| inhibition, => induced expression, =| repressed expression, --- binding, -+- dissociation, ..> indirect effect, -/- lost interaction, ... state change.
  GNRH1 -> GNRHR
  GNRHR -> GNAS/101348142 [GNAS]; GNA11/101347192 [GNAQ]
  GNAS/101348142 [GNAS] -> ADCY1 group (ADCY1, ADCY2, ADCY3, ADCY4, ADCY5, ADCY6, ADCY7, ADCY8, ADCY9)
  ADCY1 group is linked to PRKACB/PRKACA via 3',5'-Cyclic AMP
  PRKACB/PRKACA -> ATF4 (phosphorylation)
  GNA11/101347192 [GNAQ] -> PLCB1 group (PLCB1, PLCB2, PLCB3, PLCB4)
  PLCB1 group is linked to ITPR1/ITPR2/ITPR3 via D-myo-Inositol 1,4,5-trisphosphate
  PLCB1 group is linked to PRKCA/PRKCB/PRKCD via Diacylglycerol
  ITPR1/ITPR2/ITPR3 is linked to CALM2 group (CALM2, CALML6, CALM3, CALM1, CALML4, 101358846 [CALM], 101359111 [CALM]) via Calcium cation
  CALM2 group -> CAMK2A group (CAMK2A, CAMK2D, CAMK2B, CAMK2G)
  PRKCA/PRKCB/PRKCD ..> MAP3K1 group (MAP3K1, MAP3K2, MAP3K3, MAP3K4); MAPK7; PLA2G4A group (PLA2G4A, PLA2G4E, PLA2G4F, PLA2G4B, PLA2G4D); PLD2/PLD1; SRC; PTK2B; MMP14
  PRKCA/PRKCB/PRKCD -> RAF1 (phosphorylation)
  MAP3K1 group -> MAP2K3/MAP2K6 (phosphorylation)
  MAP2K3/MAP2K6 -> MAPK12 group (MAPK12, MAPK11, MAPK14, MAPK13) (phosphorylation)
  MMP14 --- MMP2
  MMP2 -> HBEGF
  HBEGF -> EGFR
  EGFR -> GRB2
  GRB2 -> SOS1/SOS2
  SOS1/SOS2 -> HRAS/KRAS/NRAS
  HRAS/KRAS/NRAS -> RAF1
  RAF1 -> MAP2K1/MAP2K2 (phosphorylation)
  MAP2K1/MAP2K2 -> MAPK3/MAPK1 (phosphorylation)
  MAPK3/MAPK1 -> ELK1; EGR1 (phosphorylation)
  SRC ..> CDC42
  SRC -> EGFR (phosphorylation)
  SRC -> HRAS/KRAS/NRAS (indirect effect)
  CDC42 ..> MAP3K1
  MAP3K1 -> MAP2K4/MAP2K7 (phosphorylation)
  MAP2K4/MAP2K7 -> MAPK10/MAPK9/MAPK8 (phosphorylation)
  MAPK10/MAPK9/MAPK8 -> JUN (phosphorylation)

## Genes
  GNRH1 (101352729): progonadoliberin-1 [K05252]
  GNRHR (101344406): gonadotropin-releasing hormone receptor isoform X1 [K04280]
  GNAS (101361837): guanine nucleotide-binding protein G(s) subunit alpha [K04632]
  101348142: guanine nucleotide-binding protein G(s) subunit alpha [K04632]
  ADCY1 (101354868): adenylate cyclase 1 [K08041; EC 4.6.1.1]
  ADCY2 (101360334): adenylate cyclase 2 [K08042; EC 4.6.1.1]
  ADCY3 (101349290): adenylate cyclase 3 [K08043; EC 4.6.1.1]
  ADCY4 (101350438): adenylate cyclase 4 [K08044; EC 4.6.1.1]
  ADCY5 (101346041): adenylate cyclase 5 [K08045; EC 4.6.1.1]
  ADCY6 (101349243): adenylate cyclase 6 [K08046; EC 4.6.1.1]
  ADCY7 (101341715): adenylate cyclase 7 [K08047; EC 4.6.1.1]
  ADCY8 (101350704): adenylate cyclase 8 [K08048; EC 4.6.1.1]
  ADCY9 (101344705): adenylate cyclase 9 [K08049; EC 4.6.1.1]
  PRKACB (101342638): cAMP-dependent protein kinase catalytic subunit beta isoform X1 [K04345; EC 2.7.11.11]
  PRKACA (101348995): cAMP-dependent protein kinase catalytic subunit alpha [K04345; EC 2.7.11.11]
  ATF4 (101345357): cyclic AMP-dependent transcription factor ATF-4 [K04374]
  101347192: guanine nucleotide-binding protein G(q) subunit alpha [K04634]
  GNA11 (101345890): guanine nucleotide-binding protein subunit alpha-11 [K04635]
  PLCB1 (101352296): 1-phosphatidylinositol 4,5-bisphosphate phosphodiesterase beta-1 isoform X1 [K05858; EC 3.1.4.11]
  PLCB2 (101349967): 1-phosphatidylinositol 4,5-bisphosphate phosphodiesterase beta-2 isoform X1 [K05858; EC 3.1.4.11]
  PLCB3 (101344242): 1-phosphatidylinositol 4,5-bisphosphate phosphodiesterase beta-3 [K05858; EC 3.1.4.11]
  PLCB4 (101361375): 1-phosphatidylinositol 4,5-bisphosphate phosphodiesterase beta-4 [K05858; EC 3.1.4.11]
  ITPR1 (101346534): inositol 1,4,5-trisphosphate receptor type 1 [K04958]
  ITPR2 (101356404): inositol 1,4,5-trisphosphate receptor type 2 [K04959]
  ITPR3 (101354392): inositol 1,4,5-trisphosphate receptor type 3 [K04960]
  CALM2 (101347126): calmodulin-2 isoform X2 [K02183]
  CALML6 (101361121): LOW QUALITY PROTEIN: calmodulin-like protein 6 [K02183]
  101358846: LOW QUALITY PROTEIN: calmodulin-like protein 3 [K02183]
  CALM3 (101346240): calmodulin-3 [K02183]
  CALM1 (101358487): calmodulin [K02183]
  CALML4 (101346473): calmodulin-like protein 4 [K02183]
  101359111: calmodulin-like [K02183]
  CAMK2A (101359224): calcium/calmodulin-dependent protein kinase (CaM kinase) II [K04515; EC 2.7.11.17]
  CAMK2D (101353435): calcium/calmodulin-dependent protein kinase (CaM kinase) II [K04515; EC 2.7.11.17]
  CAMK2B (101353082): calcium/calmodulin-dependent protein kinase (CaM kinase) II [K04515; EC 2.7.11.17]
  CAMK2G (101361961): calcium/calmodulin-dependent protein kinase (CaM kinase) II [K04515; EC 2.7.11.17]
  PRKCA (101348250): protein kinase C alpha type isoform X2 [K02677; EC 2.7.11.13]
  PRKCB (101356454): classical protein kinase C beta type [K19662; EC 2.7.11.13]
  PRKCD (101355651): novel protein kinase C delta type [K06068; EC 2.7.11.13]
  CACNA1C (101360945): voltage-dependent L-type calcium channel subunit alpha-1C isoform X1 [K04850]
  CACNA1D (101357085): voltage-dependent L-type calcium channel subunit alpha-1D isoform X1 [K04851]
  CACNA1F (101340818): voltage-dependent L-type calcium channel subunit alpha-1F isoform X1 [K04853]
  CACNA1S (101343945): voltage-dependent L-type calcium channel subunit alpha-1S [K04857]
  MAP3K1 (101361190): mitogen-activated protein kinase kinase kinase 1 isoform X1 [K04416; EC 2.7.11.25]
  MAP3K2 (101349577): mitogen-activated protein kinase kinase kinase 2 [K04420; EC 2.7.11.25]
  MAP3K3 (101341472): mitogen-activated protein kinase kinase kinase 3 isoform X1 [K04421; EC 2.7.11.25]
  MAP3K4 (101342450): mitogen-activated protein kinase kinase kinase 4 isoform X3 [K04428; EC 2.7.11.25]
  MAP2K3 (101355711): mitogen-activated protein kinase kinase 3 [K04432; EC 2.7.12.2]
  MAP2K6 (101344286): mitogen-activated protein kinase kinase 6 [K04433; EC 2.7.12.2]
  MAPK12 (101352466): p38 MAP kinase [K04441; EC 2.7.11.24]
  MAPK11 (101347350): p38 MAP kinase [K04441; EC 2.7.11.24]
  MAPK14 (101361614): p38 MAP kinase [K04441; EC 2.7.11.24]
  MAPK13 (101361872): p38 MAP kinase [K04441; EC 2.7.11.24]
  MAPK7 (101346669): mitogen-activated protein kinase 7 [K04464; EC 2.7.11.24]
  PLA2G4A (101345270): cytosolic phospholipase A2 [K16342; EC 3.1.1.4]
  PLA2G4E (101354943): cytosolic phospholipase A2 [K16342; EC 3.1.1.4]
  PLA2G4F (101355199): cytosolic phospholipase A2 [K16342; EC 3.1.1.4]
  PLA2G4B (101352550): cytosolic phospholipase A2 [K16342; EC 3.1.1.4]
  PLA2G4D (101353066): cytosolic phospholipase A2 [K16342; EC 3.1.1.4]
  PLD2 (101343866): phospholipase D2 [K01115; EC 3.1.4.4]
  PLD1 (101358169): phospholipase D1 isoform X1 [K01115; EC 3.1.4.4]
  SRC (101342555): proto-oncogene tyrosine-protein kinase Src [K05704; EC 2.7.10.2]
  CDC42 (101361943): cell division control protein 42 homolog isoform X1 [K04393]
  MAP2K4 (101349700): mitogen-activated protein kinase kinase 4 [K04430; EC 2.7.12.2]
  MAP2K7 (101346746): mitogen-activated protein kinase kinase 7 [K04431; EC 2.7.12.2]
  MAPK10 (101351734): mitogen-activated protein kinase 8/9/10 (c-Jun N-terminal kinase) [K04440; EC 2.7.11.24]
  MAPK9 (101351967): mitogen-activated protein kinase 8/9/10 (c-Jun N-terminal kinase) [K04440; EC 2.7.11.24]
  MAPK8 (101343546): mitogen-activated protein kinase 8/9/10 (c-Jun N-terminal kinase) [K04440; EC 2.7.11.24]
  JUN (101361653): transcription factor AP-1 [K04448]
  LHB (101354944): LOW QUALITY PROTEIN: lutropin subunit beta [K08521]
  CGA (101345506): glycoprotein hormones alpha chain [K08522]
  FSHB (101352587): follitropin subunit beta [K05250]
  PTK2B (101354947): protein-tyrosine kinase 2-beta isoform X3 [K05871; EC 2.7.10.2]
  MMP2 (101358817): matrix metalloproteinase-2 (gelatinase A) [K01398; EC 3.4.24.24]
  MMP14 (101345768): matrix metalloproteinase-14 isoform X2 [K07763; EC 3.4.24.80]
  HBEGF (101344556): heparin-binding EGF-like growth factor [K08523]
  EGFR (101356822): epidermal growth factor receptor [K04361; EC 2.7.10.1]
  GRB2 (101359012): growth factor receptor-bound protein 2 [K04364]
  SOS1 (101359592): son of sevenless [K03099]
  SOS2 (101347392): son of sevenless [K03099]
  HRAS (101342804): GTPase HRas isoform X2 [K02833]
  KRAS (101347525): GTPase KRas isoform X3 [K07827]
  NRAS (101344230): GTPase NRas isoform X1 [K07828]
  RAF1 (101357840): RAF proto-oncogene serine/threonine-protein kinase [K04366; EC 2.7.11.1]
  MAP2K1 (101343332): mitogen-activated protein kinase kinase 1 [K04368; EC 2.7.12.2]
  MAP2K2 (101341078): mitogen-activated protein kinase kinase 2 [K04369; EC 2.7.12.2]
  MAPK3 (101340589): mitogen-activated protein kinase 1/3 [K04371; EC 2.7.11.24]
  MAPK1 (101358526): mitogen-activated protein kinase 1/3 [K04371; EC 2.7.11.24]
  ELK1 (101352015): ETS domain-containing protein Elk-1 [K04375]
  EGR1 (101360593): early growth response protein 1 [K09203]

## Compounds on the reference map, across all species
Calcium cation; Diacylglycerol; Arachidonate; Phosphatidate; 3',5'-Cyclic AMP; D-myo-Inositol 1,4,5-trisphosphate

## Related pathways
  MAPK signaling pathway; Calcium signaling pathway; cAMP signaling pathway; Cytokine-cytokine receptor interaction; Neuroactive ligand-receptor interaction
